# Streptomycin biosynthesis - Legionella oakridgensis
KEGG pathway lok00521
Organism: Legionella oakridgensis (Prokaryotes > Bacteria > other Gammaproteobacteria > Legionella)
Projected from a reference pathway through KEGG orthologs, so not all of it need apply to this organism.
Class: Metabolism > Biosynthesis of other secondary metabolites

dTDP-L-Rha biosynthesis, Glc-1P => dTDP-L-Rha (module M00793, partly present):
(1) D-Glucose 1-phosphate => dTDP-glucose. dTTP + D-Glucose 1-phosphate <=> Diphosphate + dTDP-glucose (R02328, EC 2.7.7.24). Catalysed by glucose-1-phosphate thymidylyltransferase: Loa_02082.
(2) dTDP-glucose => dTDP-4-oxo-6-deoxy-D-glucose. dTDP-glucose <=> dTDP-4-oxo-6-deoxy-D-glucose + H2O (R06513, EC 4.2.1.46). Catalysed by dTDP-glucose 4,6-dehydratase: Loa_02081.
(3) dTDP-4-oxo-6-deoxy-D-glucose => dTDP-4-dehydro-beta-L-rhamnose. Reaction R06514. No gene is listed for this step.
(4) dTDP-4-dehydro-beta-L-rhamnose => dTDP-L-rhamnose. Reaction R02777. No gene is listed for this step.

Further reactions:
- D-Glucose 1-phosphate <=> D-Glucose 6-phosphate (R08639, EC 5.4.2.2). Catalysed by phosphomannomutase / phosphoglucomutase: Loa_00702.
- 1D-myo-Inositol 3-phosphate => myo-Inositol. 1D-myo-Inositol 3-phosphate + H2O <=> myo-Inositol + Orthophosphate (R01187, EC 3.1.3.25). Catalysed by myo-inositol-1(or 4)-monophosphatase: Loa_02135.
